Disease: Thyroid Carcinoma, Nonmedullary 1 (part 2 of 3)
Species: Mus musculus
Database: Rat Genome Database disease ontology annotations
Identifier: DOID:9006971
Synonyms: NMTC1; NMTC3; THYROID CANCER, NONMEDULLARY, 1; THYROID CANCER, NONMEDULLARY, 3
Parent terms: is a papillary thyroid carcinoma
Evidence codes: ISO sequence orthology

Genes annotated directly: ISO from ClinVar, continued:
Cd38, Cd3d, Cd3e, Cd3g, Cd4, Cd40lg, Cd44, Cd47, Cd5, Cd55, Cd6, Cd63, Cd68, Cd69, Cd7, Cd70, Cd74, Cd79a, Cd81, Cd86, Cd9, Cd93, Cd96, Cd99, Cd99l2,
Cda, Cdadc1, Cdc123, Cdc14b, Cdc20, Cdc27, Cdc34, Cdc37l1, Cdc40, Cdc42bpa, Cdc42bpb, Cdc42bpg, Cdc42ep1, Cdc45, Cdc50a, Cdc5l, Cdc6, Cdc7, Cdc73, Cdca2, Cdca7l, Cdca8, Cdh11, Cdh13, Cdh16,
Cdh17, Cdh2, Cdh22, Cdh24, Cdh4, Cdh5, Cdh6, Cdhr1, Cdhr3, Cdin1, Cdip1, Cdk10, Cdk12, Cdk13, Cdk16, Cdk18, Cdk19, Cdk2ap1, Cdk4, Cdk5, Cdk5rap1, Cdk5rap2, Cdk5rap3, Cdk6, Cdk7,
Cdk8, Cdk9, Cdkal1, Cdkl3, Cdkn1a, Cdkn2a, Cdkn2c, Cdkn3, Cdo1, Cdon, Cdr2l, Cds1, Cds2, Cdt1, Cdyl, Cdyl2, Ceacam10, Ceacam15, Cebpz, Cecr2, Cela1, Cela2a, Cela3a, Celf1, Celf2,
Celf6, Celsr1, Celsr2, Cenatac, Cenpc1, Cenpe, Cenpf, Cenpi, Cenpm, Cenpo, Cenpt, Cenpx, Cep112, Cep120, Cep128, Cep131, Cep135, Cep152, Cep162, Cep164, Cep170, Cep170b, Cep192, Cep250, Cep350,
Cep41, Cep43, Cep55, Cep57, Cep68, Cep70, Cep72, Cep78, Cep85, Cep85l, Cep89, Cep95, Cercam, Cerk, Cers2, Cers4, Cert1, Ces1d, Ces2h, Ces3b, Ces4a, Cetn2, Cfap119, Cfap221, Cfap251,
Cfap263, Cfap300, Cfap410, Cfap45, Cfap46, Cfap47, Cfap52, Cfap65, Cfap69, Cfap77, Cfap91, Cfap92, Cfap97, Cfb, Cfh, Cfi, Cfl1, Cflar, Cfp, Cgas, Cgn, Cgnl1, Cgref1, Chaf1a, Chaf1b,
Chchd1, Chchd2l2, Chchd4, Chchd5, Chchd6, Chd1, Chd2, Chd3, Chd4, Chd5, Chd6, Chd7, Chd8, Chd9, Cherp, Chfr, Chga, Chi3l1, Chic1, Chic2, Chid1, Chka, Chl1, Chlsn, Chm,
Chmp1a, Chmp2a, Chmp7, Chn1, Chn2, Chordc1, Chpf, Chpt1, Chrac1, Chrd, Chrdl1, Chrdl2, Chrna10, Chrna6, Chrna9, Chrnb1, Chrnb4, Chrnd, Chrne, Chst11, Chst15, Chst2, Chst7, Chst9, Chsy1,
Chtf18, Chuk, Ciao2b, Ciao3, Ciapin1, Cib2, Cib4, Cibar1, Cic, Ciita, Cilk1, Cilp2, Cimap1a, Cimap1b, Cimip2c, Cimip6, Cinp, Cirbp, Cirsr, Cit, Cited1, Ciz1, Ckap2, Ckap5, Ckb,
Cks2, Clasp1, Clasp2, Clasrp, Clca2, Clcn6, Clcnka, Clcnkb, Cldn10, Cldn18, Cldn2, Cldn7, Clec10a, Clec11a, Clec12a, Clec16a, Clec3b, Clec4b1, Clec4e, Clec7a, Clhc1, Clic3, Clic4, Clic5, Clic6,
Clint1, Clip1, Clip2, Clip4, Clk3, Clmn, Cln8, Clnk, Clpb, Clpp, Clptm1, Clptm1l, Clpx, Clspn, Clstn1, Clstn3, Clta, Cltc, Cltrn, Cluh, Cmbl, Cmc1, Cmc4, Cmip, Cmtm4,
Cmtm7, Cmya5, Cnbd1, Cndp1, Cndp2, Cnfn, Cnga4, Cngb1, Cngb3, Cnih3, Cnih4, Cnksr1, Cnksr2, Cnksr3, Cnmd, Cnn1, Cnn2, Cnn3, Cnnm2, Cnnm3, Cnnm4, Cnot1, Cnot10, Cnot12, Cnot6l,
Cnot8, Cnppd1, Cntln, Cntn3, Cntn4, Cntn5, Cntnap1, Cntrl, Cntrob, Coasy, Cobl, Cog1, Cog3, Cog5, Cog6, Cog7, Coil, Col11a1, Col12a1, Col14a1, Col15a1, Col16a1, Col17a1, Col18a1, Col19a1,
Col1a2, Col23a1, Col24a1, Col25a1, Col27a1, Col28a1, Col3a1, Col4a6, Col5a1, Col5a2, Col5a3, Col6a5, Col6a6, Col7a1, Col8a2, Col9a3, Colec11, Colec12, Colgalt1, Colgalt2, Commd10, Commd7, Comp, Comtd1, Cop1,
Copa, Copb1, Copb2, Cope, Copg1, Copg2, Coprs, Cops3, Cops4, Cops5, Cops6, Cops7a, Cops8, Copz1, Copz2, Coq10a, Coq3, Coq7, Coq8a, Coq9, Corin, Coro1a, Coro2a, Coro2b, Coro6,
Cotl1, Cox11, Cox6b1, Cox6c, Cox7a1, Cox7b, Cox7c, Coxfa4, Coxfa4l2, Cp, Cpa6, Cpd, Cpe, Cpeb1, Cpeb3, Cped1, Cplane1, Cpm, Cpn2, Cpne1, Cpne3, Cpne4, Cpne5, Cpne7, Cpne8,
Cpox, Cpped1, Cpq, Cps1, Cpsf1, Cpsf2, Cpsf3, Cpsf6, Cpt1c, Cpvl, Cpxcr1, Cpxm1, Cpxm2, Cpz, Cr2, Crabp2, Cracdl, Cracr2a, Cracr2b, Cramp1, Crat, Crb1, Crb2, Crcp, Creb3,
Creb3l1, Creb3l2, Creb3l4, Creb5, Crebl2, Crebrf, Creg2, Creld1, Creld2, Crem, Crhbp, Crim1, Crip1, Crip2, Crispld1, Crlf1, Crlf3, Crls1, Crnkl1, Crocc, Crppa, Crtac1, Crtam, Crtap, Crtc1,
Crtc2, Crtc3, Cry2, Cryab, Crybb2, Crybg1, Crybg2, Crygn, Cryl1, Csad, Csdc2, Csde1, Cse1l, Csf1, Csf1r, Csf2ra, Csf2rb2, Csgalnact1, Csgalnact2, Csk, Csmd1, Csmd2, Csnk1a1, Csnk1g2, Csnk2a2,
Csnk2b, Cspg4, Cspg5, Csrnp2, Csrp1, Cst6, Cstf1, Cstf2, Cstf3, Ctag2l2, Ctbs, Ctcf, Ctdnep1, Ctdsp1, Ctdsp2, Cthrc1, Ctif, Ctnna1, Ctnnal1, Ctnnbl1, Ctps2, Ctr9, Ctsb, Ctsc, Ctse,
Ctsf, Ctsh, Ctsk, Ctsl, Ctso, Ctsw, Cttnbp2, Cttnbp2nl, Ctu1, Ctu2, Cuedc1, Cuedc2, Cul1, Cul2, Cul3, Cul5, Cul7, Cul9, Cuta, Cutc, Cux1, Cux2, Cwc22, Cwc27, Cwf19l2,
Cx3cl1, Cxadr, Cxcl13, Cxcl14, Cxcl16, Cxxc1, Cxxc4, Cyb561d1, Cyb5a, Cyb5b, Cyb5d2, Cyb5r1, Cyb5r3, Cyb5rl, Cybc1, Cyfip1, Cyfip2, Cylc1, Cyld, Cyp11a1, Cyp20a1, Cyp24a1, Cyp26b1, Cyp2c29, Cyp2e1,
Cyp2f2, Cyp2j9, Cyp2s1, Cyp39a1, Cyp4b1, Cyp7b1, Cyren, Cyria, Cysltr1, Cyth1, Cytip, Czib, D430041D05Rik, D630003M21Rik, D630045J12Rik, D7Ertd443e, D930020B18Rik, Daam1, Daam2, Dab1, Dab2, Dab2ip, Dach2, Dagla, Daglb,
Dalrd3, Dapk1, Dapk2, Dapp1, Dars1, Dars2, Daw1, Daxx, Dazap1, Dazap2, Dbn1, Dbndd1, Dbnl, Dbp, Dbt, Dbx1, Dbx2, Dcaf1, Dcaf11, Dcaf12, Dcaf12l1, Dcaf4, Dcaf5, Dcaf7, Dcaf8,
Dcakd, Dcbld1, Dcbld2, Dcc, Dcdc2a, Dcdc5, Dchs2, Dclk2, Dclk3, Dcp1b, Dcst2, Dcstamp, Dct, Dctn2, Dcun1d2, Dcx, Ddah1, Ddah2, Ddb1, Ddhd1, Ddi2, Ddit3, Ddit4, Ddn, Ddr1,
Ddr2, Ddrgk1, Ddx10, Ddx11, Ddx17, Ddx18, Ddx20, Ddx23, Ddx25, Ddx27, Ddx31, Ddx3y, Ddx41, Ddx42, Ddx43, Ddx46, Ddx47, Ddx49, Ddx5, Ddx54, Ddx55, Ddx56, Ddx6, Ddx60, Decr1,
Decr2, Dedd2, Def6, Def8, Defb1, Dele1, Dennd11, Dennd1a, Dennd1b, Dennd1c, Dennd2a, Dennd2b, Dennd2c, Dennd2d, Dennd3, Dennd4a, Dennd4b, Dennd4c, Dennd5a, Dennd5b, Dennd6a, Dennd6b, Denr, Depdc1b, Depdc5,
Dera, Derl1, Derl3, Des, Desi1, Deup1, Dffa, Dgat2, Dgat2l6, Dgcr2, Dgcr6, Dgka, Dgkb, Dgke, Dgkh, Dgkq, Dgkz, Dglucy, Dhcr24, Dhcr7, Dhdds, Dhdh, Dhodh, Dhps, Dhrs7,
Dhrs9, Dhrsx, Dhx16, Dhx30, Dhx32, Dhx35, Dhx36, Dhx37, Dhx38, Dhx40, Dhx57, Dhx8, Diaph2, Dip2a, Dip2b, Dip2c, Dipk1a, Dipk1b, Dipk2a, Dipk2b, Dis3, Dis3l, Dixdc1, Dkc1, Dkk3,
Dkkl1, Dlat, Dlc1, Dlec1, Dlg1, Dlg2, Dlg3, Dlg4, Dlg5, Dlgap1, Dlgap2, Dlgap3, Dlgap4, Dlgap5, Dlk2, Dll3, Dll4, Dlst, Dlx1, Dlx2, Dlx3, Dmac2, Dmap1, Dmbt1, Dmgdh,
Dmkn, Dmpk, Dmrt1, Dmrt3, Dmrta2, Dmtf1, Dmtn, Dmxl1, Dmxl2, Dna2, Dnaaf1, Dnaaf10, Dnaaf6, Dnaaf9, Dnah1, Dnah10, Dnah17, Dnah3, Dnah7b, Dnah9, Dnai3, Dnai4, Dnaja1, Dnaja3, Dnaja4,
Dnajb11, Dnajb12, Dnajb2, Dnajb6, Dnajc1, Dnajc10, Dnajc11, Dnajc15, Dnajc16, Dnajc6, Dnajc7, Dnajc8, Dnajc9, Dnal1, Dnali1, Dnase1l1, Dnd1, Dner, Dnhd1, Dnm1, Dnm1l, Dnm2, Dnm3, Dnmt1, Dnmt3a,
Dnmt3b, Dnpep, Dnttip1, Dnttip2, Dock1, Dock10, Dock11, Dock3, Dock4, Dock5, Dock6, Dock7, Dock9, Dohh, Dok2, Dok3, Dok4, Dok5, Donson, Dop1a, Dop1b, Dot1l, Dpagt1, Dpcd, Dpep2,
Dpep3, Dpf1, Dpf2, Dph3, Dph6, Dph7, Dpp3, Dpp4, Dpp6, Dpp8, Dpp9, Dpy19l1, Dpy19l3, Dpy19l4, Dpysl2, Dpysl3, Dpysl4, Drap1, Draxin, Drc10, Drc11, Drc3, Drc8, Drd2, Drosha,
Drp2, Dsc2, Dsc3, Dse, Dsel, Dsg1a, Dstyk, Dtna, Dtnb, Dtnbp1, Dtwd1, Dtx1, Dtx2, Dtx4, Duox1, Duox2, Dus1l, Dus3l, Dusp1, Dusp11, Dusp15, Dusp19, Dusp22, Dusp26, Dusp29,
Dvl2, Dvl3, Dym, Dync1h1, Dync1i1, Dync1i2, Dync1li2, Dync2h1, Dync2i1, Dync2i2, Dync2li1, Dynlrb1, Dynlt3, Dyrk1a, Dyrk1b, Dyrk3, Dyrk4, Dzank1, Dzip1l, Dzip3, E2f4, E2f7, E4f1, Eaf1, Eapp,
Ebf1, Ebf2, Ebf3, Ebf4, Ebi3, Ebna1bp2, Ebp, Ebpl, Ecd, Ece1, Ecel1, Ech1, Echdc2, Echdc3, Eci1, Ecm1, Ecpas, Ecsit, Ect2, Ect2l, Eda2r, Edc4, Edem1, Edem3, Edn3,
Ednra, Eea1, Eed, Eef1a2, Eef1akmt3, Eef1b2, Eef1d, Eef1g, Eef2, Eef2k, Eefsec, Eeig1, Eeig2, Eepd1, Efcab12, Efcab5, Efcab6, Efcab7, Efcc1, Efhb, Efhc1, Efhc2, Efhd1, Efl1, Efna2,
Efnb1, Efnb3, Efr3a, Efs, Eftud2, Egf, Egfl6, Egfl7, Egflam, Egfr, Egr2, Ehbp1, Ehbp1l1, Ehd1, Ehd2, Ehd3, Ehf, Ehmt1, Ehmt2, Eif1ad, Eif1ax, Eif2a, Eif2ak1, Eif2ak2, Eif2b2,
Eif2b3, Eif2b4, Eif2d, Eif2s3x, Eif3a, Eif3b, Eif3d, Eif3e, Eif3f, Eif3g, Eif3h, Eif3i, Eif3l, Eif4b, Eif4e, Eif4e2, Eif4enif1, Eif4g1, Eif4g2, Eif4g3, Eif5, Eif5b, Eif6, Elac2, Elapor1,
Elapor2, Elf1, Elf4, Elfn2, Elk1, Elmo1, Elmo2, Elmo3, Elmod3, Eloa, Elob, Elof1, Elovl1, Elovl2, Elovl5, Elovl7, Elp1, Elp2, Elp3, Emb, Emc1, Emc10, Emc2, Emc3, Emc7,
Emc8, Emcn, Emg1, Emid1, Emilin1, Emilin2, Emilin3, Eml3, Eml4, Eml5, Emp1, Emp3, Emsy, Emx2, Enah, Endod1, Endov, Enkd1, Eno1, Eno2, Enox2, Enpep, Enpp2, Enpp4, Enpp6,
Ensa, Entpd2, Entpd4, Entpd5, Entpd6, Entpd8, Entrep1, Eny2, Eola1, Eomes, Ep300, Ep400, Epb41, Epb41l2, Epb41l4a, Epb41l4b, Epb41l5, Epc1, Epg5, Epha1, Epha10, Epha5, Epha8, Ephb1, Ephb2,
Ephb4, Ephb6, Ephx1, Ephx2, Ephx4, Epn1, Eprs1, Eps15l1, Eps8, Eps8l1, Eps8l2, Epsti1, Epx, Epyc, Erap1, Erbb2, Erbb3, Erbb4, Erbin, Erc2, Ercc1, Ercc3, Erf, Erg, Ergic2,
Ergic3, Eri2, Eri3, Erich1, Erich3, Erlin1, Ermap, Ermn, Ermp1, Ern1, Ero1a, Ero1b, Erp44, Esam, Esco1, Esd, Esf1, Espl1, Espnl, Esr1, Esr2, Esrp1, Esrp2, Esrrb, Esrrg,
Ess2, Esx1, Esyt1, Esyt2, Esyt3, Etf1, Etfb, Ethe1, Etnk2, Ets1, Etv1, Etv2, Etv3, Etv4, Etv5, Etv6, Eva1a, Evc, Evc2, Evi5, Evi5l, Evl, Evpl, Ewsr1, Exd1,
Exo1, Exo5, Exoc1, Exoc2, Exoc3l, Exoc3l2, Exoc4, Exoc6, Exoc6b, Exoc7, Exog, Exosc10, Exosc5, Exosc7, Exosc8, Exosc9, Exph5, Ext2, Extl2, Extl3, Eya1, Eya4, Ezh1, Ezr, F11r,
F13a1, F2rl1, F2rl3, F7, F9, Faah, Faap100, Faap24, Fads2, Faf1, Fam107b, Fam114a1, Fam114a2, Fam120a, Fam120b, Fam120c, Fam131a, Fam131c, Fam135a, Fam135b, Fam13a, Fam13b, Fam13c, Fam149a, Fam161a,
Fam162a, Fam169a, Fam177a, Fam184a, Fam187b, Fam193b, Fam199x, Fam204a, Fam209, Fam221a, Fam222b, Fam234a, Fam234b, Fam241a, Fam3a, Fam3b, Fam50a, Fam53a, Fam53b, Fam76b, Fam81a, Fam81b, Fam89b, Fam8a1, Fam91a1,
Fam98b, Fan1, Fanca, Fancb, Fancd2, Fance, Fancg, Fank1, Farp1, Farsb, Fasn, Fastkd1, Fastkd2, Fat2, Fat3, Fat4, Fate1, Fau, Faxc, Faxdc2, Fbf1, Fbh1, Fbl, Fblim1, Fbln1,
Fbln2, Fbn2, Fbxl12, Fbxl13, Fbxl15, Fbxl16, Fbxl18, Fbxl19, Fbxl20, Fbxl4, Fbxl5, Fbxl6, Fbxo10, Fbxo16, Fbxo17, Fbxo2, Fbxo21, Fbxo27, Fbxo28, Fbxo31, Fbxo32, Fbxo36, Fbxo38, Fbxo41, Fbxo42,
Fbxo5, Fbxo7, Fbxo9, Fbxw11, Fbxw2, Fbxw4, Fbxw5, Fbxw7, Fbxw8, Fcamr, Fcer1a, Fcer2a, Fcf1, Fcgbp, Fcgr4, Fcgrt, Fcho1, Fcho2, Fchsd1, Fchsd2, Fcmr, Fcna, Fcnb, Fcrl5, Fcrl6,
Fcsk, Fdps, Fdxacb1, Fdxr, Fem1b, Fer, Fer1l5, Fermt1, Fermt2, Fermt3, Fes, Fez1, Fez2, Ffar4, Fgd2, Fgd3, Fgd4, Fgd5, Fgd6, Fgf11, Fgf13, Fgf18, Fgf20, Fgf22, Fgfr1,
Fgfr3, Fgfr4, Fgfrl1, Fggy, Fhdc1, Fhip2a, Fhip2b, Fhl2, Fhod1, Fhod3, Fibp, Fig4, Fip1l1, Firrm, Fis1, Fitm2, Fkbp10, Fkbp15, Fkbp3, Fkbp7, Fkbp9, Fktn, Fli1, Flii, Flnb,
Flnc, Flot1, Flot2, Flrt2, Flt1, Flt3l, Flt4, Flywch1, Fmn1, Fmn2, Fmnl2, Fmnl3, Fmo3, Fmr1, Fmr1nb, Fn1, Fn3k, Fn3krp, Fnbp1, Fnbp1l, Fnbp4, Fndc1, Fndc3a, Fndc3b, Fndc4,
Fndc7, Fnip2, Fnta, Focad, Folh1, Folr2, Fos, Foxa1, Foxm1, Foxn2, Foxn3, Foxo1, Foxo4, Foxp2, Foxp3, Foxp4, Fpgs, Fra10ac1, Frem2, Frg1, Frmd3, Frmd4a, Frmd4b, Frmd5, Frmpd1,
Frmpd4, Fry, Fryl, Frzb, Fsaf1, Fscn1, Fscn2, Fsd1, Fsip2, Fstl3, Fstl4, Fstl5, Ftcd, Ftl1, Fto, Ftsj1, Ftsj3, Fubp1, Fubp3, Fuca1, Fundc1, Fundc2, Fuom, Furin, Fus,
Fut1, Fut8, Fuz, Fxr1, Fxr2, Fxyd3, Fxyd5, Fxyd7, Fyb1, Fyb2, Fyn, Fyttd1, Fzd5, Fzr1, G2e3, G3bp1, G3bp2, Gab1, Gab2, Gab3, Gabbr1, Gabbr2, Gabpb1, Gabra2, Gabra3,
Gabrb2, Gabrd, Gabre, Gabrg3, Gabrr2, Gabrr3, Gak, Gal3st4, Galc, Gale, Galk1, Galm, Galns, Galnt11, Galnt12, Galnt14, Galnt16, Galnt18, Galnt2, Galnt3, Galnt5, Galnt6, Galnt7, Galt, Ganab,
Ganc, Gapdh, Gapvd1, Garem1, Garin1a, Garin3, Garnl3, Gars1, Gart, Gas2l1, Gas2l2, Gas5, Gas7, Gask1b, Gata1, Gata5, Gata6, Gatad2a, Gatad2b, Gatb, Gatd1, Gba2, Gbe1, Gbf1, Gbgt1,
Gbp3, Gbp5, Gca, Gcat, Gcc2, Gcdh, Gcfc2, Gch1, Gclc, Gclm, Gcn1, Gdap1l1, Gdap2, Gde1, Gdf10, Gdf11, Gdf9, Gdi1, Gdi2, Gdpd1, Gdpd2, Gdpd3, Gdpd5, Gemin2, Gemin5,
Gemin8, Get3, Gfi1b, Gfm2, Gfod1, Gfpt1, Gfpt2, Gfra2, Gfus, Gga2, Gga3, Ggct, Ggcx, Ggps1, Ggt5, Ggt6, Ggt7, Ghdc, Ghr, Gigyf2, Gimap8, Gin1, Ginm1, Gipc2, Gipc3,
Gipr, Git2, Gjb1, Gjb3, Gjb4, Gk, Gk5, Gkap1, Glb1l, Glb1l2, Glb1l3, Glcci1, Gle1, Glg1, Gli1, Gli3, Glipr1, Glis1, Glis2, Glis3, Glmn, Glmp, Glod4, Glod5, Glra2,
Glrx2, Glrx3, Gls, Glt1d1, Glt8d1, Gltp, Gltpd2, Glyctk, Glyr1, Gm11992, Gm128, Gm13377, Gm13754, Gm14569, Gm21411, Gm32168, Gm39501, Gm46575, Gm6020, Gm614, Gm7073, Gm7694, Gmds, Gmppb, Gmpr2,
Gmps, Gna11, Gna13, Gnai1, Gnai2, Gnai3, Gnal, Gnat3, Gnb1l, Gnb2, Gnb3, Gnb4, Gnb5, Gne, Gng5, Gng7, Gngt2, Gnl1, Gnl3, Gnl3l, Gnpda1, Gnpda2, Gnptg, Gnrh1, Gns,
Golga2, Golga3, Golga4, Golga7, Golgb1, Golim4, Golm1, Golt1a, Gon4l, Gopc, Gorab, Gorasp1, Gorasp2, Gosr1, Got2, Gp6, Gpaa1, Gpam, Gpat2, Gpat4, Gpatch1, Gpatch11, Gpatch2l, Gpatch3, Gpatch8,
Gpbar1, Gpbp1l1, Gpc1, Gpc2, Gpc4, Gpc5, Gpc6, Gpcpd1, Gpd2, Gpi1, Gpihbp1, Gpkow, Gpld1, Gpm6b, Gpn3, Gpnmb, Gpr107, Gpr108, Gpr137b, Gpr137c, Gpr142, Gpr143, Gpr153, Gpr158, Gpr161,
Gpr162, Gpr173, Gpr19, Gpr50, Gpr55, Gpr61, Gprc5a, Gprc5b, Gprc5c, Gps1, Gps2, Gpsm1, Gpt, Gpx4, Gpx7, Gramd1a, Gramd1b, Gramd4, Grap2, Grb10, Grb14, Grb7, Grcc10, Greb1, Grhl1,
Grhl3, Grid1, Grid2, Grik2, Grik3, Grik4, Grik5, Grin1, Grin2c, Grin2d, Grin3a, Grip2, Gripap1, Grk1, Grk2, Grk3, Grk4, Grk5, Grk6, Grm2, Grm8, Grn, Grpr, Grsf1, Grtp1,
Grwd1, Gsap, Gsc, Gsdma, Gsdmc, Gsdmd, Gse1, Gsk3a, Gsn, Gspt1, Gss, Gsta4, Gstcd, Gstm1, Gstm4, Gstm5, Gstp1, Gstt1, Gstz1, Gtf2a1, Gtf2f1, Gtf2f2, Gtf2h4, Gtf3a, Gtf3c1,
Gtf3c2, Gtf3c3, Gtf3c5, Gtpbp1, Gtpbp10, Gtpbp2, Gucy2f, Guf1, Guk1, Gusb, Gxylt1, Gxylt2, Gys2, Gzma, Gzmk, Gzmm, H13, H2-Aa, H2-Ab1, H2-DMa, H2-DMb1, H2-Eb1, H2-M2, H2-M3, H2-Ob,
H2-Pa, H2-Q1, H2-T25, H2az1, H3f3b, H6pd, Haao, Habp4, Hacd2, Hacd3, Hacl1, Hacl2, Hadh, Hadha, Hagh, Hapln2, Hapln3, Harbi1, Hars1, Hars2, Has2, Hat1, Haus1, Haus2, Haus4,
Haus5, Haus6, Haus7, Haus8, Hbb-y, Hbp1, Hbs1l, Hccs, Hcfc1r1, Hcfc2, Hck, Hcls1, Hcn3, Hcn4, Hcrtr1, Hdac1, Hdac10, Hdac2, Hdac3, Hdac4, Hdac5, Hdac6, Hdac7, Hdac9, Hdgfl2,
Hdgfl3, Hdlbp, Hdx, Heatr1, Heatr3, Heatr5a, Heatr5b, Hebp2, Hectd4, Hecw1, Hecw2, Heg1, Helb, Hells, Helq, Helz, Helz2, Hemk1, Heph, Herc2, Herc3, Herc4, Herc6, Herpud1, Hesx1,
Hexa, Hfm1, Hgf, Hgfac, Hgs, Hgsnat, Hhat, Hhatl, Hhip, Hhipl1, Hhipl2, Hic2, Hid1, Hif1an, Hif3a, Higd1b, Hinfp, Hint2, Hip1, Hip1r, Hipk1, Hipk2, Hipk3, Hipk4, Hirip3,
Hivep1, Hivep2, Hivep3, Hjurp, Hk2, Hk3, Hkdc1, Hmcn1, Hmg20a, Hmg20b, Hmga2, Hmgb2, Hmgb3, Hmgcs1, Hmgn2, Hmgn5, Hmgxb4, Hmmr, Hmox2, Hnmt, Hnrnpa2b1, Hnrnpa3, Hnrnpc, Hnrnpd, Hnrnpdl,
Hnrnpf, Hnrnph3, Hnrnpl, Hnrnpll, Hnrnpm, Hnrnpr, Hnrnpu, Hnrnpul1, Hoga1, Homer1, Homer3, Hook2, Hook3, Hopx, Hormad1, Hoxa3, Hp1bp3, Hpf1, Hpgd, Hpgds, Hpn, Hprt1, Hps3, Hpse, Hpse2,
Hpx, Hr, Hs1bp3, Hs2st1, Hs3st3b1, Hs6st2, Hsd17b10, Hsd17b12, Hsd17b14, Hsd17b4, Hsd17b7, Hsd17b8, Hsf4, Hsp90aa1, Hsp90b1, Hspa12a, Hspa4, Hspa8, Hspa9, Hspbap1, Hspbp1, Hspd1, Hspg2, Htatsf1, Htr2a,
Htr2c, Htr3a, Htr7, Htra1, Htra2, Htt, Hvcn1, Hyal1, Hyal2, Hydin, Hykk, Hyou1, Iars1, Iars2, Ibtk, Ica1, Ica1l, Ice1, Icos, Id3, Id4, Ide, Idh1, Idh3b, Idh3g,
Idi1, Ido1, Ido2, Iffo1, Ifi204, Ifi44, Ifih1, Ifnar1, Ifnlr1, Ifrd2, Ift140, Ift172, Ift20, Ift25, Ift38, Ift52, Ift57, Ift74, Ift81, Ift88, Igbp1, Igdcc3, Igdcc4, Igf1r, Igf2bp3,
Igf2r, Igfbp2, Igfbp5, Igfbp6, Igflr1, Igfn1, Ighmbp2, Igsf1, Igsf11, Igsf21, Igsf5, Igsf8, Igsf9, Igsf9b, Ik, Ikbip, Ikbke, Ikbkg, Ikzf4, Il10ra, Il11ra1, Il12rb1, Il12rb2, Il13ra1, Il13ra2,
Il16, Il17b, Il17ra, Il17rc, Il18rap, Il1r1, Il1r2, Il1rap, Il1rapl1, Il1rapl2, Il1rl1, Il1rl2, Il20rb, Il22ra1, Il23a, Il27, Il27ra, Il2rb, Il2rg, Il34, Il3ra, Il4i1, Il4ra, Il6ra, Il6st,
Il7, Il9r, Ildr1, Ilf3, Ilk, Ilkap, Immt, Impa1, Impdh1, Impdh2, Impg2, Inava, Incenp, Inf2, Ing1, Inhbb, Inhbe, Ino80, Ino80d, Inpp1, Inpp4a, Inpp4b, Inpp5a, Inpp5b, Inpp5f,
Inpp5j, Inpp5k, Inppl1, Insc, Insig2, Insl3, Insr, Ints1, Ints10, Ints11, Ints12, Ints13, Ints14, Ints15, Ints2, Ints3, Ints6, Ints6l, Ints7, Ints8, Ints9, Intu, Invs, Ip6k2, Ip6k3,
Ipmk, Ipo13, Ipo4, Ipo5, Ipo7, Ipo8, Ipo9, Iqcb1, Iqcc, Iqce, Iqcg, Iqck, Iqgap1, Iqgap2, Iqgap3, Iqsec1, Iqsec3, Iqub, Irag1, Irag2, Irak1, Irak2, Irf1, Irf2, Irf3,
Irf5, Irf7, Irf8, Irf9, Irs1, Irs2, Ism2, Isyna1, Itfg1, Itfg2, Itga1, Itga11, Itga2, Itga2b, Itga3, Itga9, Itgad, Itgae, Itgal, Itgam, Itgav, Itgax, Itgb1, Itgb1bp1, Itgb1bp2,
Itgb2, Itgb4, Itgb5, Itgb6, Itgb7, Itgb8, Itih1, Itih5, Itih6, Itln1, Itm2a, Itm2b, Itm2c, Itpa, Itpk1, Itpka, Itpkb, Itpr1, Itpr2, Itpr3, Itpripl1, Itsn1, Ivns1abp, Iws1, Jag1,
Jag2, Jagn1, Jak1, Jakmip1, Jakmip3, Jam2, Jaml, Jarid2, Jcad, Jdp2, Jhy, Jmjd1c, Jmjd4, Jmjd6, Jmy, Jph3, Jph4, Jpt2, Jrk, Kalrn, Kank1, Kank2, Kank3, Kank4, Kansl3,
Kat14, Kat2a, Kat2b, Kat5, Kat6b, Kat8, Katnal2, Katnb1, Katnip, Kazald1, Kazn, Kcmf1, Kcna4, Kcna7, Kcnab3, Kcnc4, Kcnd1, Kcng2, Kcnh3, Kcnh4, Kcnip3, Kcnip4, Kcnj14, Kcnj5, Kcnj6,
Kcnk10, Kcnk2, Kcnk3, Kcnk7, Kcnma1, Kcnn1, Kcnn2, Kcnn3, Kcnq1, Kcnq2, Kcnq4, Kcns3, Kcnt2, Kcnv2, Kctd15, Kctd17, Kctd18, Kctd19, Kctd2, Kctd3, Kctd5, Kdelr1, Kdelr3, Kdf1, Kdm1a,
Kdm1b, Kdm2a, Kdm2b, Kdm3a, Kdm3b, Kdm4b, Kdm4c, Kdm5a, Kdm5b, Kdm5c, Kdm5d, Kdm6a, Kdm6b, Kdr, Kera, Khdc4, Khdrbs1, Khdrbs3, Khsrp, Kidins220, Kif11, Kif13a, Kif13b, Kif15, Kif16b,
Kif17, Kif18a, Kif19a, Kif1a, Kif1b, Kif1c, Kif20b, Kif21a, Kif21b, Kif23, Kif24, Kif26a, Kif27, Kif2a, Kif2c, Kif3a, Kif3c, Kif4, Kif5b, Kif5c, Kif6, Kifap3, Kifc1, Kifc3, Kin,
Kirrel1, Kirrel3, Kiz, Klc1, Klc2, Klc4, Klf5, Klf7, Klf8, Klhdc10, Klhdc2, Klhdc3, Klhdc4, Klhdc8a, Klhdc8b, Klhdc9, Klhl12, Klhl13, Klhl15, Klhl2, Klhl22, Klhl24, Klhl25, Klhl26, Klhl28,
Klhl3, Klhl30, Klhl31, Klhl35, Klhl36, Klhl4, Klhl42, Klhl5, Klhl6, Klhl8, Klk10, Klk11, Klk12, Klk13, Klk5, Klrc2, Klrc3, Klrg1, Kmo, Kmt2a, Kmt2b, Kmt2c, Kmt2e, Kmt5a, Kmt5b,
Kmt5c, Kndc1, Kng1, Kntc1, Kpna1, Kpna3, Kpna4, Kpnb1, Kptn, Krabd3, Krabd5, Kras, Krr1, Krt14, Krt15, Krt18, Krt19, Krt20, Krt23, Krt5, Krt6b, Krt72, Krt79, Krt80, Krt86,
Krtcap3, Krtdap, Ksr1, Ksr2, Ktn1, Kyat3, L1cam, L2hgdh, L3hypdh, L3mbtl1, L3mbtl3, L3mbtl4, Lacc1, Lad1, Lag3, Lage3, Lama2, Lama3, Lama4, Lamb1, Lamb3, Lamc2, Lamc3, Lamp1, Lamp5,
Lamtor2, Lamtor3, Lancl2, Lancl3, Laptm4a, Laptm4b, Laptm5, Large1, Larp1b, Larp4, Larp4b, Larp7, Lars1, Lars2, Las1l, Lat, Lat2, Lax1, Lbp, Lcat, Lclat1, Lcmt1, Lcn10, Lcn12, Lcn15,
Lcorl, Lcp1, Lcp2, Lctl, Ldah, Ldb3, Ldha, Ldhb, Ldhd, Ldlr, Ldlrad2, Lef1, Lekr1, Lemd2, Lemd3, Leng1, Leng8, Leo1, Lepr, Letm1, Letmd1, Lgals3, Lgals4, Lgals8, Lgalsl,
Lgi4, Lgmn, Lgr4, Lgr5, Lgr6, Lhfpl1, Lhfpl2, Lhfpl6, Lhx6, Lig3, Lilrb4b, Limch1, Limd1, Limd2, Lime1, Limk1, Lims2, Lin37, Lipa, Lipg, Lipi, Llgl1, Llgl2, Llph, Lman1,
Lman1l, Lman2, Lmbr1, Lmbrd1, Lmbrd2, Lmcd1, Lmf2, Lmna, Lmnb1, Lmntd2, Lmo7, Lmod3, Lmtk2, Lmtk3, Lnp1, Lnpk, Lnx1, Lnx2, Lonp1, Lonrf1, Lonrf3, Loxl2, Loxl3, Loxl4, Lpar1,
Lpar4, Lpcat1, Lpcat2, Lpcat4, Lpin1, Lpin2, Lpin3, Lpo, Lpp, Lrba, Lrch1, Lrch2, Lrch3, Lrch4, Lrfn1, Lrfn2, Lrif1, Lrig1, Lrp1, Lrp10, Lrp12, Lrp2, Lrp3, Lrp4, Lrp8,
Lrpap1, Lrr1, Lrrc1, Lrrc2, Lrrc23, Lrrc27, Lrrc28, Lrrc36, Lrrc39, Lrrc40, Lrrc42, Lrrc43, Lrrc45, Lrrc47, Lrrc4b, Lrrc57, Lrrc66, Lrrc74a, Lrrcc1, Lrrfip1, Lrriq1, Lrriq3, Lrrk1, Lrwd1, Lsg1,
Lsm11, Lsm4, Lsp1, Lsr, Lss, Lta4h, Ltap1, Ltbp1, Ltbp2, Ltbp4, Ltc4s, Ltf, Ltk, Ltn1, Ltv1, Luc7l3, Lum, Luzp1, Ly6e, Ly9, Lyar, Lyl1, Lyn, Lypla2, Lyplal1,
Lyrm2, Lyrm7, Lyrm9, Lysmd2, Lysmd4, Lyzl6, Lztr1, Lzts1, Lzts2, Lzts3, M1ap, Mab21l4, Macc1, Macf1, Macrod1, Macrod2, Macroh2a1, Mad1l1, Mad2l1bp, Madcam1, Madd, Maea, Maf1, Mafk, Mageb16-ps1,
Mageb2, Maged1, Maged2, Magi1, Magi3, Magix, Magoh, Magohb, Mak, Mal, Malsu1, Mamdc2, Mamdc4, Maml2, Mamld1, Mamstr, Man1a, Man1a2, Man1c1, Man2a1, Man2b1, Man2b2, Man2c1, Maneal, Manf,
Maoa, Maob, Map1s, Map2, Map2k1, Map2k2, Map2k3, Map2k5, Map2k6, Map2k7, Map3k1, Map3k10, Map3k11, Map3k12, Map3k14, Map3k15, Map3k2, Map3k20, Map3k21, Map3k3, Map3k4, Map3k5, Map3k7, Map3k7cl, Map4,
Map4k1, Map4k2, Map4k3, Map4k4, Map4k5, Map7, Map7d1, Map7d2, Map7d3, Map9, Mapk11, Mapk12, Mapk13, Mapk14, Mapk15, Mapk3, Mapk4, Mapk7, Mapk8ip1, Mapk8ip2, Mapk8ip3, Mapkap1, Mapkapk2, Mapkapk3, Mapkapk5,
Mapkbp1, Mapre3, Marchf3, Marchf6, Marchf7, Marcks, Marco, Marf1, Mark1, Mark2, Mark3, Mark4, Mast1, Mast2, Mast3, Mast4, Mastl, Mat2a, Mat2b, Matn2, Matr3, Mau2, Mavs, Maz, Mbd1,
Mbd2, Mbd3, Mbd5, Mbd6, Mbnl1, Mbnl3, Mboat1, Mboat7, Mbp, Mbtps1, Mbtps2, Mcam, Mcc, Mccc1, Mcee, Mcf2, Mcf2l, Mcfd2, Mcl1, Mcm2, Mcm3, Mcm3ap, Mcm4, Mcm5, Mcm6,
Mcm7, Mcm8, Mcm9, Mcmbp, Mcoln1, Mcrip2, Mcrs1, Mctp1, Mctp2, Mcts1, Mcur1, Mdfi, Mdfic, Mdga1, Mdga2, Mdh1b, Mdh2, Mdn1, Me1, Me2, Me3, Mea1, Meaf6, Meak7, Mecom,
Mecr, Med1, Med10, Med13, Med13l, Med14, Med16, Med17, Med23, Med24, Med25, Med26, Med6, Mef2a, Mef2c, Mef2d, Megf11, Megf6, Mei1, Meig1, Meioc, Meis1, Meis2, Meis3, Meltf,
Memo1, Mep1b, Mertk, Mesp1, Mest, Met, Metap1, Metap2, Metrn, Mettl13, Mettl16, Mettl17, Mettl2, Mettl21a, Mettl21c, Mettl23, Mettl25, Mettl25b, Mettl26, Mettl4, Mettl5, Mettl8, Mettl9, Mex3b, Mex3d,
Mfap1a, Mfap3l, Mfap4, Mfap5, Mff, Mfge8, Mfhas1, Mfn1, Mfsd1, Mfsd11, Mfsd12, Mga, Mgat1, Mgat3, Mgat4a, Mgat4b, Mgat5, Mgmt, Mgrn1, Mgst3, Mia2, Mia3, Mib2, Mical1, Mical2,
Mical3, Micall1, Micall2, Micu3, Mid2, Mideas, Midn, Mier1, Mier2, Mier3, Miga2, Miip, Mill2, Mims2, Mindy1, Mink1, Minpp1, Mios, Mipep, Mipol1, Mis18bp1, Miso1, Misp, Mitf, Mkks,
Mkln1, Mknk1, Mknk2, Mks1, Mkx, Mlc1, Mlf1, Mlh3, Mlkl, Mllt1, Mllt10, Mllt11, Mllt3, Mllt6, Mlph, Mlx, Mlxip, Mlxipl, Mmab, Mmadhc, Mmd2, Mme, Mmgt1, Mmp11, Mmp13,
Mmp14, Mmp15, Mmp17, Mmp2, Mmp20, Mmp28, Mmp7, Mmp9, Mmrn1, Mmrn2, Mms19, Mmut, Mns1, Mnt, Mob1a, Mob3a, Mob3b, Mocos, Mok, Mon1a, Mon1b, Mon2, Morc3, Morc4, Morf4l2,
Morn1, Morn3, Morn4, Mospd1, Mospd2, Mospd3, Mov10, Mov10l1, Moxd1, Mpdu1, Mpdz, Mpg, Mphosph10, Mphosph6, Mphosph8, Mphosph9, Mplkip, Mpnd, Mpp1, Mpp3, Mpp4, Mpped1, Mpped2, Mprip, Mpv17l2,
Mrc2, Mrfap1, Mrgprf, Mri1, Mrm1, Mrm2, Mrnip, Mro, Mroh1, Mroh2b, Mroh5, Mroh6, Mroh8, Mrpl11, Mrpl16, Mrpl19, Mrpl21, Mrpl22, Mrpl23, Mrpl24, Mrpl28, Mrpl3, Mrpl30, Mrpl33, Mrpl38,
Mrpl39, Mrpl4, Mrpl42, Mrpl44, Mrpl45, Mrpl48, Mrpl52, Mrps2, Mrps25, Mrps26, Mrps27, Mrps31, Mrps5, Mrps6, Mrps9, Mrrf, Mrs2, Mrtfa, Mrto4, Ms4a1, Ms4a14, Ms4a4a, Ms4a6c, Msantd2, Msh3,
Msh6, Msi1, Msi2, Msl1, Msln, Msn, Msr1, Msra, Msrb2, Mss51, Mst1r, Msx1, Msx2, Mta1, Mta2, Mta3, Mtarc1, Mtch1, Mtch2, Mtcl1, Mtcl2, Mterf1b, Mtf1, Mtf2, Mtfmt,
Mtfp1, Mthfd1l, Mthfd2, Mthfr, Mthfsd, Mtif2, Mtmr1, Mtmr10, Mtmr11, Mtmr12, Mtmr14, Mtmr3, Mtor, Mtpap, Mtr, Mtres1, Mtrex, Mtrr, Mtss1, Mtss2, Mttp, Mtus1, Mtus2, Mtx2, Mtx3,
Muc1, Muc16, Muc17, Muc21, Muc4, Muc6, Mug5, Mul1, Mus81, Musk, Mvb12b, Mvd, Mvk, Mvp, Mx1, Mxd1, Mxd3, Mxd4, Mxra8, Mybbp1a, Mybl1, Mybl2, Mybpc2, Mybph, Mycbpap,
Mycn, Myct1, Myef2, Myf6, Myg1, Myh10, Myh14, Myh7b, Myh9, Mylip, Mylk, Mylk2, Mynn, Myo10, Myo15a, Myo16, Myo18a, Myo18b, Myo19, Myo1b, Myo1c, Myo1d, Myo1e, Myo1f, Myo1g,
Myo1h, Myo3a, Myo3b, Myo5a, Myo5b, Myo5c, Myo6, Myo7a, Myo7b, Myo9a, Myocd, Myof, Myom1, Myom2, Myom3, Mypn, Myrf, Myrip, Mysm1, Myt1, Mzt1, N4bp1, N4bp2l2, N4bp3, Naa15,
Naa16, Naa35, Naa40, Naa50, Naa60, Naaa, Naaladl1, Nab1, Nab2, Nabp1, Nabp2, Naca, Nacc1, Nacc2, Nae1, Nagpa, Nags, Nalcn, Nalf1, Nalf2, Nanos3, Nanp, Nap1l1, Nap1l4, Napa,
Napb, Napg, Naprt, Napsa, Nars1, Nars2, Nasp, Nat1, Nat10, Nav1, Nav2, Naxe, Nbea, Nbeal1, Nbeal2, Nbr1, Ncald, Ncam1, Ncan, Ncapd2, Ncapd3, Ncapg2, Ncaph, Ncaph2, Ncbp2,
Nccrp1, Ncf2, Nckap1, Nckap1l, Nckap5, Nckap5l, Nckipsd, Ncln, Ncoa2, Ncoa6, Ncor1, Ncs1, Ncstn, Ndc1, Nde1, Ndel1, Ndfip1, Ndfip2, Ndnf, Ndor1, Ndrg1, Ndrg3, Ndst1, Ndst3, Ndufa1,
Ndufa10, Ndufa5, Ndufa6, Ndufa9, Ndufaf1, Ndufaf5, Ndufaf7, Ndufb11, Ndufb3, Ndufb7, Ndufb9, Ndufs2, Ndufs3, Ndufv1, Necab1, Necab3, Necap2, Nectin1, Nectin2, Nectin4, Nedd1, Nedd4l, Nedd9, Negr1, Nek1,
Nek11, Nek2, Nek3, Nek4, Nek8, Nek9, Nelfa, Nelfb, Nelfe, Nell2, Nemf, Nemp1, Nenf, Net1, Neto1, Neu3, Neu4, Neurl4, Nexn, Nf1, Nf2, Nfatc2, Nfatc3, Nfatc4, Nfe2l1,
Nfe2l2, Nfe2l3, Nfia, Nfic, Nfix, Nfkbib, Nfkbil1, Nfkbiz, Nfrkb, Nfs1, Nfu1, Nfx1, Nfyb, Nhlrc2, Nhlrc3, Nhs, Nhsl2, Niban1, Niban2, Niban3, Nicn1, Nid1, Nid2, Ninj1, Ninl,
Nipa2, Nipal3, Nipal4, Nipbl, Nipsnap2, Nipsnap3b, Nisch, Nit1, Nkain2, Nkain3, Nkain4, Nkap, Nkd1, Nkg7, Nkrf, Nkx2-3, Nkx3-1, Nkx3-2, Nkx6-1, Nlgn2, Nlgn3, Nlk, Nlrc3, Nlrc5, Nlrp1a,
Nlrp2, Nlrp3, Nlrp5, Nlrp9b, Nlrx1, Nmb, Nmd3, Nme6, Nme7, Nmnat1, Nmral1, Nmrk1, Nmt1, Nmt2, Nmu, Nmur1, Nmur2, Nnmt, Noazfp, Nob1, Noc2l, Noc3l, Noc4l, Nod1, Nod2,
Nol10, Nol12, Nol3, Nol4, Nol6, Nol8, Nol9, Nolc1, Nono, Nop2, Nop53, Nop56, Nop58, Nop9, Nopchap1, Nos1ap, Nos2, Nos3, Nosip, Nostrin, Notch2, Notch4, Nova1, Nox1, Noxa1,
Npas2, Npas3, Npat, Npc1, Npc2, Npdc1, Npepps, Npffr1, Npffr2, Nphp4, Nploc4, Npm1, Npm2, Npm3, Npnt, Nppc, Npr1, Npr2, Npr3, Nprl2, Nptn, Nptx2, Npy1r, Nqo1, Nqo2,
Nr1d2, Nr1h2, Nr1h3, Nr1i2, Nr1i3, Nr2c1, Nr4a1, Nrbf2, Nrbp1, Nrbp2, Nrcam, Nrdc, Nrep, Nrg2, Nrg3, Nrip1, Nrk, Nrp1, Nrp2, Nrros, Nrtn, Nrxn1, Nrxn2, Nrxn3, Nsd2,
Nsd3, Nsfl1c, Nsmaf, Nsmce2, Nsrp1, Nsun2, Nsun5, Nsun6, Nsun7, Nt5c2, Nt5c3, Nt5dc2, Nt5dc3, Nt5e, Nthl1, Ntm, Ntmt1, Ntn3, Ntrk1, Ntrk2, Nub1, Nubp1, Nubp2, Nubpl, Nucb1,
Nucks1, Nucleolin, Nudc, Nudcd1, Nudcd3, Nudt12, Nudt13, Nudt16, Nudt16l1, Nudt17, Nudt18, Nudt19, Nudt8, Nufip2, Nuggc, Numa1, Numb, Numbl, Nup107, Nup133, Nup153, Nup155, Nup160, Nup188, Nup205,
Nup210, Nup210l, Nup214, Nup37, Nup43, Nup50, Nup54, Nup62cl, Nup85, Nup88, Nup98, Nupr1, Nusap1, Nutf2, Nvl, Nwd1, Nxf3, Nxn, Nxnl2, Nxpe3, Nxph3, Nxph4, Nxt2, Nyap2, Nynrin
